# alpha-Linolenic acid metabolism - Halyomorpha halys (brown marmorated stink bug)
KEGG pathway hhal00592
Organism: Halyomorpha halys (brown marmorated stink bug) (Eukaryotes > Animals > Insects > other Insecta)
Derived from the reference map by orthology, which does not show that the pathway is active here.
Class: Metabolism > Lipid metabolism

Reactions
OPC8-CoA => trans-2-Enoyl-OPC8-CoA. OPC8-CoA + FAD <=> trans-2-Enoyl-OPC8-CoA + FADH2 (R07888, EC 1.3.3.6). Catalysed by acyl-CoA oxidase: 106685157, ACOX1 (106688862), 106690388.
OPC6-CoA => trans-2-Enoyl-OPC6-CoA. OPC6-CoA + FAD <=> trans-2-Enoyl-OPC6-CoA + FADH2 (R07892, EC 1.3.3.6). Catalysed by acyl-CoA oxidase: 106685157, ACOX1, 106690388.
OPC4-CoA => trans-2-Enoyl-OPC4-CoA. OPC4-CoA + FAD <=> trans-2-Enoyl-OPC4-CoA + FADH2 (R07896, EC 1.3.3.6). Catalysed by acyl-CoA oxidase: 106685157, ACOX1, 106690388.
Phosphatidylcholine => (9Z,12Z,15Z)-Octadecatrienoic acid. Phosphatidylcholine + H2O <=> 1-Acyl-sn-glycero-3-phosphocholine + (9Z,12Z,15Z)-Octadecatrienoic acid (R07859, EC 3.1.1.4). Catalysed by secretory phospholipase A2: GIIIspla2 (106678171), GXIVsPLA2 (106678746), 106685744; calcium-independent phospholipase A2: iPLA2-VIA (106686156).
